Organism: Micromonospora acroterricola. Proteins placed by automatic annotation (unreviewed entries).

Sub-pathway: L-homoserine from L-aspartate
Step 1 of 3: aspartate kinase (EC 2.7.2.4). Genes: DKT68_13215 (A0A317D4L6)
  L-aspartate + ATP = 4-phospho-L-aspartate + ADP [RHEA:23776]
Step 2 of 3: aspartate-semialdehyde dehydrogenase (EC 1.2.1.11). Genes: asd (DKT68_13210, A0A317D305), asd (DKT68_00605, A0A317DLZ5)
  L-aspartate 4-semialdehyde + phosphate + NADP(+) = 4-phospho-L-aspartate + NADPH + H(+) [RHEA:24284]
Step 3 of 3: homoserine dehydrogenase (EC 1.1.1.3). Genes: DKT68_01935 (A0A317DJ79)
  L-homoserine + NAD(+) = L-aspartate 4-semialdehyde + NADH + H(+) [RHEA:15757]
  L-homoserine + NADP(+) = L-aspartate 4-semialdehyde + NADPH + H(+) [RHEA:15761]

Sub-pathway: L-methionine from L-homocysteine (MetH route)
Step 1 of 1: methionine synthase (EC 2.1.1.13). Genes: metH (DKT68_29910, A0A317CQE0)
  (6S)-5-methyl-5,6,7,8-tetrahydrofolate + L-homocysteine = (6S)-5,6,7,8-tetrahydrofolate + L-methionine [RHEA:11172]

Pathway: L-methionine biosynthesis via de novo pathway (amino-acid biosynthesis) in Micromonospora acroterricola.
